Organism: Kluyvera georgiana ATCC 51603. Proteins placed by automatic annotation (unreviewed entries).

Sub-pathway: D-glycero-alpha-D-manno-heptose 7-phosphate and D-glycero-beta-D-manno-heptose 7-phosphate from sedoheptulose 7-phosphate
Step 1 of 1: D-sedoheptulose-7-phosphate isomerase (EC 5.3.1.28). Genes: gmhA (M989_03634, A0A1B7JLR9)
  2 D-sedoheptulose 7-phosphate = D-glycero-alpha-D-manno-heptose 7-phosphate + D-glycero-beta-D-manno-heptose 7-phosphate [RHEA:27489]

Pathway: D-glycero-D-manno-heptose 7-phosphate biosynthesis (carbohydrate biosynthesis) in Kluyvera georgiana ATCC 51603.
